Acetylcholine binding and downstream events

Organism: Mus musculus
Source: Reactome R-MMU-181431; GO: chemical synaptic transmission (GO:0007268)

Inferred computationally, by protein orthology, from the curated human pathway; names of forms and residue numbers follow that pathway's proteins.

PMID: 18691557, 19481063, 11532443, 19126755

Part of: Neurotransmitter receptors and postsynaptic signal transmission
Child pathways:
- Presynaptic nicotinic acetylcholine receptors
- Postsynaptic nicotinic acetylcholine receptors

Members (sub-pathways included) (14): Chrna1, Chrna2, Chrna3, Chrna4, Chrna5, Chrna6, Chrna7, Chrna9, Chrnb2, Chrnb3, Chrnb4, Chrnd, Chrne, Chrng